Reproductive structure development

Organism: Aegilops tauschii
Source: Plant Reactome R-ATA-9031669; GO: reproductive structure development (GO:0048608)

Inferred computationally, by protein orthology, from the curated rice pathway; names of forms and residue numbers follow that pathway's proteins.

Part of: Growth and developmental processes
Contains the pathways:
- Reproductive meristem phase change
- Flower development
- Inflorescence development
- Anther and pollen development
- Seed development

Members (sub-pathways included) (177): AET1Gv20245200, AET1Gv20293500, AET1Gv20514800, AET1Gv20601800, AET1Gv20939400, AET1Gv20987500, AET1Gv21049900, AET2Gv20055500, AET2Gv20189400, AET2Gv20196400, AET2Gv20403100, AET2Gv20573300, AET2Gv20590100, AET2Gv20648900, AET2Gv20738900, AET2Gv20810400, AET2Gv20977200, AET2Gv21082200, AET2Gv21097100, AET2Gv21132900, AET2Gv21195400, AET2Gv21286200, AET3Gv20237600, AET3Gv20255500, AET3Gv20295400, AET3Gv20351100, AET3Gv20607000, AET3Gv20647200, AET3Gv20689200, AET4Gv20092700, AET4Gv20248700, AET4Gv20350900, AET4Gv20560300, AET4Gv20688600, AET4Gv20730000, AET4Gv20774400, AET5Gv20256600, AET5Gv20370900, AET5Gv20437800, AET5Gv20448300, AET5Gv20654300, AET5Gv20926700, AET5Gv21178500, AET6Gv20179200, AET6Gv20257800, AET6Gv20453300, AET6Gv20580900, AET6Gv20721800, AET6Gv20729700, AET6Gv20777000, AET6Gv20957400, AET7Gv20326100, AET7Gv20647700, AET7Gv20718600, AET7Gv20855800, AET7Gv20890900, AET7Gv21005000, AET7Gv21098100, AET7Gv21123700, AET7Gv21320400, LOC109731696, LOC109732118, LOC109733325, LOC109733394, LOC109733602, LOC109734020, LOC109734676, LOC109734748, LOC109735073, LOC109735098, LOC109735794, LOC109736339, LOC109737444, LOC109737665, LOC109737680, LOC109738267, LOC109738710, LOC109739506, LOC109739803, LOC109739992, LOC109739994, LOC109740150, LOC109742266, LOC109742440, LOC109742535, LOC109742857, LOC109743299, LOC109743388, LOC109743390, LOC109743596, LOC109744534, LOC109744557, LOC109745797, LOC109745860, LOC109746266, LOC109746326, LOC109746507, LOC109746713, LOC109747184, LOC109747778, LOC109747941, LOC109749140, LOC109749804, LOC109750615, LOC109750731, LOC109751871, LOC109751937, LOC109754139, LOC109754908, LOC109754911, LOC109757004, LOC109757377, LOC109757438, LOC109757439, LOC109758443, LOC109760168, LOC109760833, LOC109761134, LOC109761437, LOC109762037, LOC109762317, LOC109763414, LOC109764276, LOC109764333, LOC109764527, LOC109764915, LOC109765492, LOC109765956, LOC109766071, LOC109766718, LOC109767007, LOC109770216, LOC109770500, LOC109770501, LOC109770537, LOC109770895, LOC109771040, LOC109771733, LOC109771737, LOC109772007, LOC109772994, LOC109773389, LOC109773706, LOC109773819, LOC109774156, LOC109774163, LOC109774533, LOC109774926, LOC109775123, LOC109775145, LOC109776239, LOC109776545, LOC109777209, LOC109778611, LOC109780703, LOC109780815, LOC109781144, LOC109781869, LOC109782628, LOC109782653, LOC109782676, LOC109782951, LOC109783781, LOC109783840, LOC109784095, LOC109784128, LOC109784392, LOC109784526, LOC109785108, LOC109785872, LOC109785977, LOC109786394, LOC109787095, LOC109787379, LOC109787436, LOC109787542, LOC123497412